Benzoxazinoid biosynthesis in Burkholderia phytofirmans (strain DSM 17436 / PsJN)
Subsystem of Path2Models BMID000000140786, a genome-scale metabolic model of Burkholderia phytofirmans (strain DSM 17436 / PsJN). It holds 1 reaction and 3 genes.
The model assigns no subsystems; reactions are grouped by the KEGG pathway of their KEGG reaction, so a group may be only a fragment of its pathway. Arrows are two-way because the pipeline did not curate directions.

1. (1S,2R)-1-C-(indol-3-yl)glycerol 3-phosphate D-glyceraldehyde-3-phosphate-lyase (MNXR5141_i), EC 4.1.2.8, 4.2.1.20
   indole + D-glyceraldehyde 3-phosphate <=> (1S,2R)-1-C-(indol-3-yl)glycerol 3-phosphate(2-)  (intracellular)
   Genes: Bphyt_6840 or MetaCyc_GJEX_6919_MONOMER or MetaCyc_GJEX_6917_MONOMER